Pathway: Degradation of flavonoids - Gordonia bronchialis
KEGG pathway gbr00946
Organism: Gordonia bronchialis (Prokaryotes > Bacteria > Actinomycetota > Gordonia)
Projected from a reference pathway through KEGG orthologs, so not all of it need apply to this organism.
Class: Metabolism > Biosynthesis of other secondary metabolites

Flavonoids are polyphenolic compounds with the C6-C3-C6 skeleton structure. Natural flavonoids, including their O-glycoside and C-glycoside forms, are synthesized as plant secondary metabolites and thus ubiquitously found in foods of plant origin. Because of the potential health benefits of dietary flavonoids, there has been much interest in characterizing the involvement of gut microbiome and identifying key metabolites and their interactions. For example, equol metabolized from soy products is known to have estrogenic activity.

Reactions:
- Daidzin => Daidzein. Daidzin + H2O <=> Daidzein + beta-D-Glucose (R13051, EC 3.2.1.21). Catalysed by beta-glucosidase: Gbro_1456.
- Genistin => Genistein. Genistin + H2O <=> Genistein + beta-D-Glucose (R13052, EC 3.2.1.21). Catalysed by beta-glucosidase: Gbro_1456.
- Isoquercitrin => Quercetin. Isoquercitrin + H2O <=> Quercetin + beta-D-Glucose (R13065, EC 3.2.1.21). Catalysed by beta-glucosidase: Gbro_1456.
- Naringenin 7-O-beta-D-glucoside => Naringenin. Naringenin 7-O-beta-D-glucoside + H2O <=> Naringenin + beta-D-Glucose (R13081, EC 3.2.1.21). Catalysed by beta-glucosidase: Gbro_1456.
